# Protein modification > phosphorylation > TKL protein kinase superfamily > receptor-like protein kinase (RLCK-Os)

Organism: Oryza sativa ssp. japonica
Source: MapMan bin assignment (PLAZA 5.0)

Genes assigned to this bin (4):
- LOC4340625 (G-type lectin S-receptor-like serine/threonine-protein kinase SD2-5)
- LOC4342369 (G-type lectin S-receptor-like serine/threonine-protein kinase At1g34300)
- LOC4350424 (LEAF RUST 10 DISEASE-RESISTANCE LOCUS RECEPTOR-LIKE PROTEIN KINASE-like 2.2)
- LOC4337254 (rust resistance kinase Lr10)

Identifier: 18.4.1.45
Parent bin: Protein modification > phosphorylation > TKL protein kinase superfamily
